Carbohydrate-active enzymes of one genome, by CAZy family (locus or protein name [GenBank protein]).
Glycoside Hydrolases (GH) in 36 proteins; GlycosylTransferases (GT) in 37 proteins; Polysaccharide Lyases (PL) in 2 proteins; Carbohydrate Esterases (CE) in 3 proteins; Carbohydrate-Binding Modules (CBM) in 12 proteins

GH5 (1): CQB05_08805 [ATG94120.1]
GH5+CBM2 (1): CQB05_04045 [ATG93317.1]
GH10 (1): CQB05_06055 [ATG93646.1]
GH13 (2): CQB05_04435 (TreS) [ATG93379.1]; CQB05_04430 [ATG93378.1]
GH15 (2): CQB05_23865 [ATG96674.1]; CQB05_07785 [ATG93942.1]
GH18 (1): CQB05_05295 [ATG93522.1]
GH23 (7): CQB05_23910 [ATG96681.1]; CQB05_06465 [ATG93717.1]; CQB05_09105 [ATG94170.1]; CQB05_01275 [ATG92848.1]; CQB05_00865 [ATG92782.1]; CQB05_14115 [ATG95016.1]; CQB05_18455 [ATG95766.1]
GH24 (3): CQB05_08695 [ATG94098.1]; CQB05_24360 [ATG96762.1]; CQB05_12060 [ATG94669.1]
GH37 (2): CQB05_03970 (TreF) [ATG93305.1]; CQB05_19770 (TreA) [ATG95997.1]
GH73 (1): CQB05_22760 (FlgJ) [ATG96486.1]
GH77+GH13 (1): CQB05_09060 [ATG96917.1]
GH98+CBM35 (1): CQB05_23445 [ATG96604.1]
GH102 (1): CQB05_21585 [ATG96301.1]
GH103 (1): CQB05_03765 (MltB) [ATG93267.1]
GH135 (2): CQB05_15665 [ATG95281.1]; CQB05_15660 [ATG95280.1]
GH166+CE21 (1): CQB05_15625 [ATG95274.1]
GH186 (1): CQB05_20150 [ATG96058.1]
GHnc (3): CQB05_15165 [ATG95196.1]; CQB05_18190 [ATG95721.1]; CQB05_11205 [ATG94529.1]
GT1 (1): CQB05_21545 [ATG96294.1]
GT2 (7): CQB05_08445 [ATG94052.1]; CQB05_14380 [ATG95064.1]; CQB05_17825 [ATG97037.1]; CQB05_04205 [ATG93344.1]; CQB05_24215 (fragment) [ATG96734.1]; CQB05_22870 [ATG96507.1]; CQB05_16495 [ATG95428.1]
GT2+GTnc (1): CQB05_24210 [ATG96733.1]
GT4 (10): CQB05_16030 [ATG95347.1]; CQB05_04225 [ATG93348.1]; CQB05_14800 (fragment) [ATG96999.1]; CQB05_14785 [ATG95133.1]; CQB05_19510 [ATG95954.1]; CQB05_15650 [ATG95278.1]; CQB05_16060 [ATG95353.1]; CQB05_16045 [ATG95350.1]; CQB05_04210 [ATG93345.1]; CQB05_16055 [ATG95352.1]
GT4+GT2 (1): CQB05_16025 [ATG95346.1]
GT5 (1): CQB05_09065 [ATG94164.1]
GT19 (1): CQB05_11470 (LpxB) [ATG94567.1]
GT20 (1): CQB05_23860 (OtsA) [ATG96673.1]
GT28 (1): CQB05_16735 (MurG) [ATG95471.1]
GT30 (1): CQB05_00385 [ATG92692.1]
GT51 (4): CQB05_04765 (PbpC) [ATG93437.1]; CQB05_02190 [ATG92997.1]; CQB05_16645 [ATG95455.1]; CQB05_15865 [ATG95317.1]
GT104 (1): CQB05_12510 [ATG94747.1]
GT119 (2): CQB05_16740 (FtsW) [ATG95472.1]; CQB05_16615 [ATG95450.1]
GT121 (1): CQB05_19515 [ATG95955.1]
GT139 (1): CQB05_04215 [ATG93346.1]
GTnc (1): CQB05_16035 [ATG95348.1]
PL1 (1): CQB05_05255 [ATG93514.1]
PL3 (1): CQB05_16365 [ATG95405.1]
CE4 (1): CQB05_15300 [ATG95219.1]
CE11 (1): CQB05_16705 [ATG95465.1]
CBM48+GH13 (3): CQB05_09055 (TreZ) [ATG94163.1]; CQB05_04425 [ATG93377.1]; CQB05_09050 (GlgX) [ATG94162.1]
CBM50 (3): CQB05_21405 [ATG96267.1]; CQB05_13740 [ATG94954.1]; CQB05_24075 [ATG96710.1]
CBM63+CBM2 (1): CQB05_11115 [ATG96948.1]
CBM108+CBM32 (1): CQB05_01150 [ATG92831.1]

Together, these records describe Paracidovorax citrulli KACC17005.